L-homocysteine biosynthesis in Phytophthora rubi

Class: Amino-acid biosynthesis. Proteins placed by automatic annotation (unreviewed entries).

Sub-pathway: L-homocysteine from S-adenosyl-L-homocysteine
Step 1 of 1: adenosylhomocysteinase (EC 3.13.2.1). Genes: PR003_g12046 (A0A6A4F977)
  S-adenosyl-L-homocysteine + H2O = L-homocysteine + adenosine [RHEA:21708]
